Pathway: Steroid biosynthesis - Dermochelys coriacea (leatherback sea turtle)
KEGG pathway dcc00100
Organism: Dermochelys coriacea (leatherback sea turtle) (Eukaryotes > Animals > Reptiles > Testudines)
Projected from a reference pathway through KEGG orthologs, so not all of it need apply to this organism.
Class: Metabolism > Lipid metabolism

Cholesterol biosynthesis, FPP => cholesterol (module M00101, complete in this genome):
(1) trans,trans-Farnesyl diphosphate => Presqualene diphosphate. 2 trans,trans-Farnesyl diphosphate <=> Diphosphate + Presqualene diphosphate (R00702, EC 2.5.1.21). Catalysed by farnesyl-diphosphate farnesyltransferase: 119853480.
(2) Presqualene diphosphate => Squalene. Presqualene diphosphate + NADPH + H+ <=> Diphosphate + Squalene + NADP+ (R02872, EC 2.5.1.21). Catalysed by farnesyl-diphosphate farnesyltransferase: 119853480.
(3) Squalene => (S)-2,3-Epoxysqualene. Squalene + Oxygen + [Reduced NADPH---hemoprotein reductase] <=> (S)-2,3-Epoxysqualene + [Oxidized NADPH---hemoprotein reductase] + H2O (R02874, EC 1.14.14.17). Catalysed by squalene monooxygenase: SQLE (119852215).
(4) (S)-2,3-Epoxysqualene <=> Lanosterol (R03199, EC 5.4.99.7). Catalysed by lanosterol synthase: LSS (119863738).
(5) Lanosterol => 4,4-Dimethyl-5alpha-cholesta-8,14,24-trien-3beta-ol. Lanosterol + 3 [Reduced NADPH---hemoprotein reductase] + 3 Oxygen <=> 4,4-Dimethyl-5alpha-cholesta-8,14,24-trien-3beta-ol + Formate + 3 [Oxidized NADPH---hemoprotein reductase] + 4 H2O (R05640, EC 1.14.14.154). Catalysed by sterol 14alpha-demethylase: 119851586.
(6) 4,4-Dimethyl-5alpha-cholesta-8,14,24-trien-3beta-ol => 14-Demethyllanosterol. 14-Demethyllanosterol + NADP+ <=> 4,4-Dimethyl-5alpha-cholesta-8,14,24-trien-3beta-ol + NADPH + H+ (R05639, EC 1.3.1.70). Catalysed by Delta14-sterol reductase: TM7SF2 (119858898); Delta14-sterol reductase (lamin-B receptor): LBR (119853166).
(7) 14-Demethyllanosterol => 4alpha-Methylzymosterol-4-carboxylate. 14-Demethyllanosterol + 6 Ferrocytochrome b5 + 3 Oxygen + 6 H+ <=> 4alpha-Methylzymosterol-4-carboxylate + 6 Ferricytochrome b5 + 4 H2O (R07509, EC 1.14.18.9). Catalysed by methylsterol monooxygenase: MSMO1 (119855221).
(8) 4alpha-Methylzymosterol-4-carboxylate => 3-Keto-4-methylzymosterol. 4alpha-Methylzymosterol-4-carboxylate + NADP+ <=> 3-Keto-4-methylzymosterol + NADPH + H+ + CO2 (R07494, EC 1.1.1.170). Catalysed by sterol-4alpha-carboxylate 3-dehydrogenase (decarboxylating): NSDHL (119861408).
(9) 3-Keto-4-methylzymosterol => 4alpha-Methylzymosterol. 3-Keto-4-methylzymosterol + NADPH + H+ <=> 4alpha-Methylzymosterol + NADP+ (R07495, EC 1.1.1.270). Catalysed by 17beta-estradiol 17-dehydrogenase / 3beta-hydroxysteroid 3-dehydrogenase: HSD17B7 (119860497).
(10) 4alpha-Methylzymosterol => 4alpha-Carboxy-5alpha-cholesta-8,24-dien-3beta-ol. 4alpha-Methylzymosterol + 6 Ferrocytochrome b5 + 3 Oxygen + 6 H+ <=> 4alpha-Carboxy-5alpha-cholesta-8,24-dien-3beta-ol + 6 Ferricytochrome b5 + 4 H2O (R12403, EC 1.14.18.9). Catalysed by methylsterol monooxygenase: MSMO1.
(11) 4alpha-Carboxy-5alpha-cholesta-8,24-dien-3beta-ol => Zymosterone. 4alpha-Carboxy-5alpha-cholesta-8,24-dien-3beta-ol + NADP+ <=> Zymosterone + NADPH + H+ + CO2 (R12404, EC 1.1.1.170). Catalysed by sterol-4alpha-carboxylate 3-dehydrogenase (decarboxylating): NSDHL.
(12) Zymosterone => Zymosterol. Zymosterone + NADPH + H+ <=> Zymosterol + NADP+ (R12405, EC 1.1.1.270). Catalysed by 17beta-estradiol 17-dehydrogenase / 3beta-hydroxysteroid 3-dehydrogenase: HSD17B7.
(13) Zymosterol <=> 5alpha-Cholest-8-en-3beta-ol. Zymosterol + NADPH + H+ <=> 5alpha-Cholest-8-en-3beta-ol + NADP+ (R07498, EC 1.3.1.72). Catalysed by Delta24-sterol reductase: DHCR24 (119860760).
(14) 5alpha-Cholest-8-en-3beta-ol => Lathosterol. Lathosterol <=> 5alpha-Cholest-8-en-3beta-ol (R03353, EC 5.3.3.5). Catalysed by cholestenol Delta-isomerase: EBP (119847010).
(15) Lathosterol => 7-Dehydrocholesterol. Lathosterol + 2 Ferrocytochrome b5 + Oxygen + 2 H+ <=> 7-Dehydrocholesterol + 2 Ferricytochrome b5 + 2 H2O (R07215, EC 1.14.19.20). Catalysed by Delta7-sterol 5-desaturase: SC5D (119846596).
(16) 7-Dehydrocholesterol => Cholesterol. Cholesterol + NAD+ <=> 7-Dehydrocholesterol + NADH + H+ (R01451, EC 1.3.1.21). Catalysed by 7-dehydrocholesterol reductase: DHCR7 (119857194). Alternatively: Cholesterol + NADP+ <=> 7-Dehydrocholesterol + NADPH + H+ (R01456, EC 1.3.1.21). Catalysed by 7-dehydrocholesterol reductase: DHCR7.

Cholecalciferol biosynthesis (module M00103, complete in this genome):
(1) 7-Dehydrocholesterol => Vitamin D3. 7-Dehydrocholesterol + hn <=> Vitamin D3 (R03311). Non-enzymatic.
(2) Vitamin D3 => Calcidiol. Calcidiol + [Oxidized NADPH---hemoprotein reductase] + H2O <=> Vitamin D3 + [Reduced NADPH---hemoprotein reductase] + Oxygen (R03611, EC 1.14.14.24). Catalysed by vitamin D 25-hydroxylase: 119857155.
(3) Calcidiol => Calcitriol. Calcidiol + 2 Reduced adrenal ferredoxin + 2 H+ + Oxygen <=> Calcitriol + Oxidized adrenal ferredoxin + H2O (R03610, EC 1.14.15.18). Catalysed by calcidiol 1-monooxygenase (25-hydroxyvitamin D3 1alpha-hydroxylase): 119845937.

Further reactions:
Obtusifoliol => 4alpha-Methyl-5alpha-ergosta-8,14,24(28)-trien-3beta-ol. Obtusifoliol + 3 [Reduced NADPH---hemoprotein reductase] + 3 Oxygen <=> 4alpha-Methyl-5alpha-ergosta-8,14,24(28)-trien-3beta-ol + Formate + 3 [Oxidized NADPH---hemoprotein reductase] + 4 H2O (R05731, EC 1.14.14.154). Catalysed by sterol 14alpha-demethylase: 119851586.
4alpha-Methyl-5alpha-ergosta-8,14,24(28)-trien-3beta-ol => 4alpha-Methylfecosterol. 4alpha-Methyl-5alpha-ergosta-8,14,24(28)-trien-3beta-ol + NADPH + H+ <=> 4alpha-Methylfecosterol + NADP+ (R07483, EC 1.3.1.70). Catalysed by Delta14-sterol reductase: TM7SF2.
4alpha-Methylfecosterol <=> 24-Methylenelophenol (R07484, EC 5.3.3.5). Catalysed by cholestenol Delta-isomerase: EBP.
Delta7-Avenasterol => 5-Dehydroavenasterol. Delta7-Avenasterol + 2 Ferrocytochrome b5 + Oxygen + 2 H+ <=> 5-Dehydroavenasterol + 2 Ferricytochrome b5 + 2 H2O (R07486, EC 1.14.19.20). Catalysed by Delta7-sterol 5-desaturase: SC5D.
5-Dehydroavenasterol <=> Isofucosterol (R07487, EC 1.3.1.21). Catalysed by 7-dehydrocholesterol reductase: DHCR7.
Isofucosterol => beta-Sitosterol. Isofucosterol + NADPH + H+ <=> beta-Sitosterol + NADP+ (R07488, EC 1.3.1.-). Catalysed by Delta24-sterol reductase: DHCR24.
Episterol => 5-Dehydroepisterol. Episterol + 2 Ferrocytochrome b5 + Oxygen + 2 H+ <=> 5-Dehydroepisterol + 2 Ferricytochrome b5 + 2 H2O (R07491, EC 1.14.19.20). Catalysed by Delta7-sterol 5-desaturase: SC5D.
5-Dehydroepisterol <=> 24-Methylenecholesterol (R07492, EC 1.3.1.21). Catalysed by 7-dehydrocholesterol reductase: DHCR7.
24-Methylenecholesterol => Campesterol. 24-Methylenecholesterol + NADPH + H+ <=> Campesterol + NADP+ (R07493, EC 1.3.1.-). Catalysed by Delta24-sterol reductase: DHCR24.
Episterol => 5,7,24(28)-Ergostatrienol. Episterol + 2 Ferrocytochrome b5 + Oxygen + 2 H+ <=> 5,7,24(28)-Ergostatrienol + 2 Ferricytochrome b5 + 2 H2O (R07505). Catalysed by Delta7-sterol 5-desaturase: SC5D.
24-Methylenecholesterol => 24-epi-Campesterol. 24-Methylenecholesterol + NADPH + H+ <=> 24-epi-Campesterol + NADP+ (R11096, EC 1.3.1.-). Catalysed by Delta24-sterol reductase: DHCR24.
Lanosterol <=> 24,25-Dihydrolanosterol. Lanosterol + NADPH + H+ <=> 24,25-Dihydrolanosterol + NADP+ (R03689, EC 1.3.1.72). Catalysed by Delta24-sterol reductase: DHCR24.
Lanosterol => 4,4-Dimethyl-5alpha-cholesta-8,14,24-trien-3beta-ol. Lanosterol + 6 Reduced ferredoxin + 6 H+ + 3 Oxygen <=> 4,4-Dimethyl-5alpha-cholesta-8,14,24-trien-3beta-ol + Formate + 6 Oxidized ferredoxin + 4 H2O (R12323, EC 1.14.15.36). Catalysed by sterol 14alpha-demethylase: 119851586.
14-Demethyllanosterol <=> 4,4-Dimethyl-5alpha-cholesta-8-en-3beta-ol. 14-Demethyllanosterol + NADPH + H+ <=> 4,4-Dimethyl-5alpha-cholesta-8-en-3beta-ol + NADP+ (R07499, EC 1.3.1.72). Catalysed by Delta24-sterol reductase: DHCR24.
Zymosterol <=> 5alpha-Cholesta-7,24-dien-3beta-ol (R04804, EC 5.3.3.5). Catalysed by cholestenol Delta-isomerase: EBP.
7-Dehydrodesmosterol <=> 7-Dehydrocholesterol. 7-Dehydrodesmosterol + NADPH + H+ <=> 7-Dehydrocholesterol + NADP+ (R07507, EC 1.3.1.72). Catalysed by Delta24-sterol reductase: DHCR24.
Lathosterol <=> 5alpha-Cholesta-7,24-dien-3beta-ol. Lathosterol + NADP+ <=> 5alpha-Cholesta-7,24-dien-3beta-ol + NADPH + H+ (R05703, EC 1.3.1.72). Catalysed by Delta24-sterol reductase: DHCR24.
Cholesterol <=> Desmosterol. Cholesterol + NADP+ <=> Desmosterol + H+ + NADPH (R01457, EC 1.3.1.72). Catalysed by Delta24-sterol reductase: DHCR24.
Cholesterol <=> Cholesterol ester. Acyl-CoA + Cholesterol <=> CoA + Cholesterol ester (R01461, EC 2.3.1.26). Catalysed by sterol O-acyltransferase: SOAT2 (119846053), SOAT1 (119860240).
Cholesterol ester => Cholesterol. Cholesterol ester + H2O <=> Cholesterol + Fatty acid (R01462, EC 3.1.1.13). Catalysed by lysosomal acid lipase/cholesteryl ester hydrolase: 119858648, 119858717, 119858904; bile salt-stimulated lipase: CEL (119844373).
Calcidiol => Secalciferol. Calcidiol + 2 Reduced adrenal ferredoxin + 2 H+ + Oxygen <=> Secalciferol + 2 Oxidized adrenal ferredoxin + H2O (R09516, EC 1.14.15.16). Catalysed by vitamin D3 24-hydroxylase: 119842129.
Calcitriol => Calcitetrol. Calcitriol + 2 Reduced adrenal ferredoxin + 2 H+ + Oxygen <=> Calcitetrol + 2 Oxidized adrenal ferredoxin + H2O (R09515, EC 1.14.15.16). Catalysed by vitamin D3 24-hydroxylase: 119842129.

Modules complete in this genome:
Cholecalciferol biosynthesis (M00103)
Cholesterol biosynthesis, FPP => cholesterol (M00101)
